Pyridoxal 5'-phosphate biosynthesis in Agromyces tardus

Class: Cofactor biosynthesis. Proteins placed by automatic annotation (unreviewed entries).

Member: pyridoxal 5'-phosphate synthase (glutamine hydrolyzing) (EC 4.3.3.6). Genes: pdxS (EDM22_06885, A0A3M8AH14)
  aldehydo-D-ribose 5-phosphate + D-glyceraldehyde 3-phosphate + L-glutamine = pyridoxal 5'-phosphate + L-glutamate + phosphate + 3 H2O + H(+) [RHEA:31507]
Member: pyridoxal 5'-phosphate synthase (glutamine hydrolyzing) (EC 4.3.3.6); glutaminase (EC 3.5.1.2). Genes: pdxT (EDM22_06880, A0A3M8AH13)
  aldehydo-D-ribose 5-phosphate + D-glyceraldehyde 3-phosphate + L-glutamine = pyridoxal 5'-phosphate + L-glutamate + phosphate + 3 H2O + H(+) [RHEA:31507]
  L-glutamine + H2O = L-glutamate + NH4(+) [RHEA:15889]
